Organism: Allomeiothermus silvanus DSM 9946, genome GCF_000092125.1 (Deinococcota); 12 of 12 orthologous groups of one pathway present.

- ArgA, N-acetylglutamate synthase (COG1246; EC 2.3.1.1): MESIL_RS00235 (WP_013156602.1, 165 aa), MESIL_RS11845 (WP_013158760.1, 180 aa), MESIL_RS11855 (WP_013158762.1, 160 aa), MESIL_RS13035 (WP_013158988.1, 339 aa), MESIL_RS15245 (WP_013159398.1, 297 aa)
- ArgJ, Glutamate N-acetyltransferase (ornithine transacetylase) (COG1364; EC 2.3.1.1;EC 2.3.1.35): MESIL_RS14120 (WP_041652666.1, 382 aa)
- ArgB, N-acetylglutamate kinase (COG0548; EC 2.7.2.8): MESIL_RS02220 (WP_013156981.1, 269 aa), MESIL_RS14435 (WP_041652674.1, 248 aa)
- ArgC, N-acetyl-gamma-glutamylphosphate reductase (COG0002; EC 1.2.1.38): MESIL_RS02225 (WP_148225916.1, 346 aa), MESIL_RS14130 (WP_013159187.1, 323 aa)
- ArgD, Acetylornithine aminotransferase (COG0160; EC 2.6.1.11): MESIL_RS09030 (WP_013158231.1, 439 aa), MESIL_RS09415 (WP_013158303.1, 444 aa), MESIL_RS12050 (WP_013158799.1, 430 aa), MESIL_RS12075 (WP_013158804.1, 450 aa)
- ArgD, Acetylornithine aminotransferase (COG4992; EC 2.6.1.11;EC 2.6.1.17): MESIL_RS01770 (WP_013156896.1, 395 aa), MESIL_RS11170 (WP_013158633.1, 411 aa)
- ArgE, Acetylornithine deacetylase (COG0624; EC 3.5.1.16): MESIL_RS00385 (WP_013156631.1, 404 aa), MESIL_RS01765 (WP_013156895.1, 366 aa), MESIL_RS04545 (WP_013157392.1, 372 aa), MESIL_RS08970 (WP_013158219.1, 407 aa), MESIL_RS08985 (WP_013158222.1, 410 aa), MESIL_RS09400 (WP_013158301.1, 413 aa), MESIL_RS10105 (WP_041652524.1, 445 aa), MESIL_RS10445 (WP_272867796.1, 444 aa), MESIL_RS12590 (WP_013158903.1, 337 aa)
- CarA, Carbamoylphosphate synthase small subunit (COG0505; EC 6.3.5.5): MESIL_RS11835 (WP_013158758.1, 388 aa)
- CarB, Carbamoylphosphate synthase large subunit (COG0458; EC 6.3.5.5): MESIL_RS01040 (WP_013156753.1, 388 aa), MESIL_RS11430 (WP_013158683.1, 1030 aa)
- ArgF, Ornithine carbamoyltransferase (COG0078; EC 2.1.3.3): MESIL_RS14135 (WP_013159188.1, 313 aa)
- ArgG, Argininosuccinate synthase (COG0137; EC 6.3.4.5): MESIL_RS11860 (WP_013158763.1, 397 aa)
- ArgH, Argininosuccinate lyase (COG0165; EC 4.3.2.1): MESIL_RS11850 (WP_013158761.1, 464 aa), MESIL_RS12365 (WP_013158858.1, 480 aa)

Pathway or system: Arginine biosynthesis.
